# beta-Alanine metabolism - Microbacterium horticulturae
KEGG pathway mhot00410
Organism: Microbacterium horticulturae (Prokaryotes > Bacteria > Actinomycetota > Microbacterium)
Genes are placed on KEGG's reference pathway by orthology. The organism may not use every step.
Only part of this genome's gene assignments is listed here.
Class: Metabolism > Metabolism of other amino acids

[Reactions]
- 3-Oxopropanoate => Acetyl-CoA. 3-Oxopropanoate + CoA + NAD+ <=> Acetyl-CoA + CO2 + NADH + H+ (R00705, EC 1.2.1.18, 1.2.1.27). Catalysed by malonate-semialdehyde dehydrogenase (acetylating) / methylmalonate-semialdehyde dehydrogenase: PU630_01955.
- 3-Oxopropanoate => Acetyl-CoA. 3-Oxopropanoate + CoA + NADP+ <=> Acetyl-CoA + CO2 + NADPH + H+ (R00706, EC 1.2.1.18). Catalysed by malonate-semialdehyde dehydrogenase (acetylating) / methylmalonate-semialdehyde dehydrogenase: PU630_01955.
- beta-Alanine <=> 3-Oxopropanoate. beta-Alanine + 2-Oxoglutarate <=> 3-Oxopropanoate + L-Glutamate (R00908, EC 2.6.1.19). Catalysed by 4-aminobutyrate aminotransferase / (S)-3-amino-2-methylpropionate transaminase / 5-aminovalerate transaminase: gabT (PU630_03805).
- beta-Alanine => Pantothenate. ATP + (R)-Pantoate + beta-Alanine <=> AMP + Diphosphate + Pantothenate (R02473, EC 6.3.2.1). Catalysed by pantoate--beta-alanine ligase: panC (PU630_01475).
- L-Aspartate => beta-Alanine. L-Aspartate <=> beta-Alanine + CO2 (R00489, EC 4.1.1.11). Catalysed by aspartate 1-decarboxylase: PU630_01470.
